Clusters of the STRING functional association network
Organism: Acinetobacter guillouiae
Each line gives the genes, then the name.

GCA_000829655_00180, GCA_000829655_00181, GCA_000829655_00182, GCA_000829655_00183, GCA_000829655_00184 -> Uncharacterized
AS4_35990, AS4_36000, AS4_36010, GCA_000829655_01577, AS4_36020, GCA_000829655_04332, AS4_07050, AS4_07060, AS4_07070, AS4_07080, AS4_07090 -> Mostly uncharacterized, incl. Lipid phosphatase activity, and Mechanosensitive ion channel MscS, archaea/bacteria type
AS4_07050, AS4_07060, AS4_07070, AS4_07080, AS4_07090 -> Mixed, incl. Lipid phosphatase activity, and Glutathione S-transferase, N-terminal domain
AS4_35990, AS4_36000, AS4_36010, GCA_000829655_01577, AS4_36020 -> Mixed, incl. Mechanosensitive ion channel MscS, archaea/bacteria type
GCA_000829655_00987, GCA_000829655_00988, AS4_21400, GCA_000829655_01169, AS4_25030, AS4_24720, AS4_03540, AS4_03530, AS4_14320, AS4_14310, AS4_18470, AS4_18480 -> Mixed, incl. Hemerythrin-like, and SMI1 / KNR4 family
AS4_03540, AS4_03530, AS4_14320, AS4_14310, AS4_18470, AS4_18480 -> Mixed, incl. SMI1 / KNR4 family, and Uracil DNA N-glycosylase activity
AS4_15130, GCA_000829655_00012, GCA_000829655_00013, GCA_000829655_00257, GCA_000829655_00266, GCA_000829655_01396, GCA_000829655_01765, GCA_000829655_01766, GCA_000829655_01767, GCA_000829655_01768, GCA_000829655_01769, AS4_20290, GCA_000829655_02167, AS4_20320, AS4_20330, AS4_20350, AS4_20380, AS4_20390, GCA_000829655_03632, AS4_07880, AS4_07890, AS4_07900, AS4_07910, AS4_07920, phnA -> Mixed, incl. DDE transposase retroviral integrase sub-family, and Acetyltransferase (GNAT) domain
AS4_15130, GCA_000829655_00012, GCA_000829655_00013, GCA_000829655_00257, GCA_000829655_00266, GCA_000829655_01396, GCA_000829655_01765, GCA_000829655_01766, GCA_000829655_01767, GCA_000829655_01768, GCA_000829655_01769, AS4_20290, GCA_000829655_02167, AS4_20320, AS4_20330, AS4_20350, AS4_20380, AS4_20390, GCA_000829655_03632 -> Mixed, incl. DDE transposase retroviral integrase sub-family, and Acetyltransferase (GNAT) domain
AS4_15130, GCA_000829655_00012, GCA_000829655_00013, GCA_000829655_00257, GCA_000829655_00266, AS4_20290, GCA_000829655_02167, AS4_20320, AS4_20330, AS4_20350, AS4_20380, AS4_20390, GCA_000829655_03632 -> Mixed, incl. DDE transposase retroviral integrase sub-family, and Acetyltransferase (GNAT) domain
AS4_15130, GCA_000829655_00012, GCA_000829655_00013, GCA_000829655_00257, GCA_000829655_00266, AS4_20380, AS4_20390, GCA_000829655_03632 -> DDE transposase retroviral integrase sub-family, and Acetyltransferase (GNAT) domain
hfq, ihfB, AS4_26030, csrA, ihfA -> Translation regulation, and Cold-shock (CSD) domain
AS4_20290, GCA_000829655_02167, AS4_20320, AS4_20330, AS4_20350 -> Mixed, incl. Maf-like protein, and Peptidyl-arginine modification
GCA_000829655_01765, GCA_000829655_01766, GCA_000829655_01767, GCA_000829655_01768, GCA_000829655_01769 -> Uncharacterized
AS4_07880, AS4_07890, AS4_07900, AS4_07910, AS4_07920, phnA -> Mixed, incl. Ribosomal protein L7/L12, C-terminal, and uroporphyrin-III C-methyltransferase activity
GCA_000829655_00324, AS4_34960, pcaT, AS4_23720, pcaT-2, AS4_23770, AS4_37310, AS4_37300, AS4_37290, AS4_37280, AS4_37270, AS4_37250, AS4_37240, AS4_37230, AS4_10590, AS4_10600, proP, GCA_000829655_01917, AS4_34770, benP-2, GCA_000829655_03302, AS4_07950 -> Mixed, incl. Major facilitator, sugar transporter-like, and Sugar (and other) transporter
GCA_000829655_00324, AS4_34960, pcaT, AS4_10590, AS4_10600, proP, GCA_000829655_01917, AS4_34770, benP-2, GCA_000829655_03302, AS4_07950 -> Sugar (and other) transporter, and Outer membrane porin, OprD family
GCA_000829655_00324, AS4_34960, pcaT, proP, GCA_000829655_01917, AS4_07950 -> Sugar (and other) transporter, and Major Facilitator Superfamily
AS4_37280, AS4_37270, AS4_37250, AS4_37240, AS4_37230 -> Mixed, incl. UDP-N-acetylglucosamine metabolic process, and 5-nucleotidase activity
GCA_000829655_00072, GCA_000829655_00073, GCA_000829655_00074, GCA_000829655_00075, GCA_000829655_00076, GCA_000829655_00077 -> Uncharacterized
AS4_22520, AS4_22510, AS4_22500, AS4_20240, AS4_20250, AS4_20270, AS4_20280 -> Mostly uncharacterized, incl. Pyridine nucleotide biosynthetic process
GCA_000829655_00998, GCA_000829655_00999, GCA_000829655_01000, GCA_000829655_01001, AS4_12090, AS4_12080 -> Mostly uncharacterized, incl. Cold shock protein domain
GCA_000829655_00078, GCA_000829655_00079, GCA_000829655_00080, AS4_28970, GCA_000829655_00082, GCA_000829655_00083, AS4_28940, GCA_000829655_00085, GCA_000829655_00086, GCA_000829655_00087, GCA_000829655_00088, GCA_000829655_00089, GCA_000829655_00169, GCA_000829655_00170, GCA_000829655_00171, GCA_000829655_00172, GCA_000829655_00173, GCA_000829655_00174, GCA_000829655_00177, GCA_000829655_00178, GCA_000829655_00179, GCA_000829655_00185, GCA_000829655_00186, GCA_000829655_00187, GCA_000829655_00188, GCA_000829655_00189, GCA_000829655_00190, GCA_000829655_00191, GCA_000829655_00314, GCA_000829655_00315, GCA_000829655_00317, GCA_000829655_00318, AS4_30700, AS4_30690, AS4_30680 -> Mostly uncharacterized, incl. Arc-like DNA binding domain, and Domain of unknown function (DUF1833)
GCA_000829655_00169, GCA_000829655_00170, GCA_000829655_00171, GCA_000829655_00172, GCA_000829655_00173, GCA_000829655_00174, GCA_000829655_00177, GCA_000829655_00178, GCA_000829655_00179, GCA_000829655_00185, GCA_000829655_00186, GCA_000829655_00187, GCA_000829655_00188, GCA_000829655_00189, GCA_000829655_00190, GCA_000829655_00191, GCA_000829655_00314, GCA_000829655_00315, GCA_000829655_00317, GCA_000829655_00318, AS4_30700, AS4_30690, AS4_30680 -> Mostly uncharacterized, incl. Arc-like DNA binding domain, and Domain of unknown function (DUF1833)
GCA_000829655_00169, GCA_000829655_00170, GCA_000829655_00171, GCA_000829655_00172, GCA_000829655_00173, GCA_000829655_00174, GCA_000829655_00177, GCA_000829655_00178, GCA_000829655_00179, GCA_000829655_00314, GCA_000829655_00315, GCA_000829655_00317, GCA_000829655_00318, AS4_30700, AS4_30690, AS4_30680 -> Mostly uncharacterized, incl. Arc-like DNA binding domain, and Domain of unknown function (DUF1833)
GCA_000829655_00169, GCA_000829655_00170, GCA_000829655_00171, GCA_000829655_00172, GCA_000829655_00173, GCA_000829655_00174 -> Mixed, incl. Domain of unknown function (DUF1833), and Protein of unknown function (DUF4236)
GCA_000829655_00314, GCA_000829655_00315, GCA_000829655_00317, GCA_000829655_00318, AS4_30700, AS4_30690, AS4_30680 -> Mostly uncharacterized, incl. Methyltransferase complex
GCA_000829655_00186, GCA_000829655_00187, GCA_000829655_00188, GCA_000829655_00189, GCA_000829655_00190, GCA_000829655_00191 -> Mostly uncharacterized, incl. Amidase activity
AS4_39180, AS4_39200, hmp, AS4_39220, engB, GCA_000829655_03124 -> Mixed, incl. Gas transport, and Iron-dependent Transcriptional regulator
GCA_000829655_00078, GCA_000829655_00079, GCA_000829655_00080, AS4_28970, GCA_000829655_00082, GCA_000829655_00083, AS4_28940, GCA_000829655_00085, GCA_000829655_00086, GCA_000829655_00087, GCA_000829655_00088, GCA_000829655_00089 -> Mostly uncharacterized, incl. Primosome complex, and Peptidase S24-like
AS4_28940, GCA_000829655_00085, GCA_000829655_00086, GCA_000829655_00087, GCA_000829655_00088, GCA_000829655_00089 -> Mixed, incl. Primosome complex, and Peptidase S24-like
GCA_000829655_00078, GCA_000829655_00079, GCA_000829655_00080, AS4_28970, GCA_000829655_00082, GCA_000829655_00083 -> Uncharacterized
AS4_37220, AS4_37210, GCA_000829655_01653, AS4_37190, AS4_37180, GCA_000829655_01657, AS4_37140, GCA_000829655_01659, GCA_000829655_01660, AS4_37120, AS4_03880, AS4_03870, AS4_17650, AS4_17660, AS4_17670, AS4_17680 -> Mostly uncharacterized, incl. Protein of unknown function DUF1328, and Response to osmotic stress
AS4_37220, AS4_37210, GCA_000829655_01653, AS4_37190, AS4_37180, GCA_000829655_01657, AS4_37140, GCA_000829655_01659, GCA_000829655_01660, AS4_37120 -> Mostly uncharacterized, incl. Patatin-like phospholipase domain
GCA_000829655_01653, AS4_37190, AS4_37180, GCA_000829655_01657, AS4_37140 -> Uncharacterized
AS4_03880, AS4_03870, AS4_17650, AS4_17660, AS4_17670, AS4_17680 -> Mixed, incl. Protein of unknown function DUF1328, and Response to osmotic stress
GCA_000829655_01869, GCA_000829655_01870, AS4_01200, GCA_000829655_02972, GCA_000829655_02973, GCA_000829655_02974, AS4_01170, GCA_000829655_04451, GCA_000829655_04452, GCA_000829655_04453, GCA_000829655_04454 -> Mixed, incl. Copper amine oxidase, catalytic domain superfamily, and Secretion by cell
GCA_000829655_01869, GCA_000829655_01870, GCA_000829655_04451, GCA_000829655_04452, GCA_000829655_04453, GCA_000829655_04454 -> Mixed, incl. Single-species biofilm formation, and Secretion by cell
AS4_01200, GCA_000829655_02972, GCA_000829655_02973, GCA_000829655_02974, AS4_01170 -> Mixed, incl. Copper amine oxidase, catalytic domain superfamily, and Secretion by cell
GCA_000829655_00112, AS4_23470, GCA_000829655_00379, GCA_000829655_00380, AS4_23440, AS4_17490, AS4_23130, GCA_000829655_01255, AS4_31440, AS4_31450, AS4_31460, AS4_31470, AS4_29220, AS4_37470, AS4_37110, AS4_42700, AS4_43160, AS4_01480, AS4_01470, GCA_000829655_03435, GCA_000829655_03440, AS4_04070, rapA, rluA-2, AS4_14220, AS4_14210, alaS, AS4_10070 -> Mostly uncharacterized, incl. Ankyrin repeats, and SNF2, N-terminal
GCA_000829655_00501, GCA_000829655_00502, GCA_000829655_00504, GCA_000829655_00505, GCA_000829655_03401, GCA_000829655_03402, AS4_04240, GCA_000829655_04062, GCA_000829655_04063, GCA_000829655_04064, GCA_000829655_04065, GCA_000829655_04066, GCA_000829655_04067, GCA_000829655_04068, GCA_000829655_04069 -> Mixed, incl. PAAR motif
